One subsystem of EMBL GEMs Actinoplanes regularis DSM 43151, a genome-scale metabolic model of Actinoplanes regularis DSM 43151: 6 reactions and 11 genes.
The model file names no subsystems; reactions are grouped by the subsystem or pathway that their identifiers have in BiGG, VMH, KEGG or MetaCyc, so a group may be only a fragment of its pathway.

- Mycothiol (reduced) + Bimane => 2 H+ + Bimane conjugated mycothiol (mtb) in the cytosol. BMNMSHS, no gene assigned.
- ATP + L-Cysteine + 1D-myo-inositol 2-deoxy-D-glucopyranoside => AMP + 2 H+ + Diphosphate + Cys-1D-myo-inositol 2-deoxy-D-glucopyranoside in the cytosol. Cys-1D-myo-inositol 2-deoxy-D-glucopyranoside synthase, encoded by WP_089293259.1.
- 2 H+ [cytosol] + Menaquinol 8 [cytosol] + 0.5 O2 [cytosol] => H2O [cytosol] + Menaquinone 8 [cytosol] + 2 H+ [extracellular space]. CYTBD2, encoded by WP_089294711.1 and WP_089294712.1 and WP_089294713.1 and WP_089294937.1.
- Formyl-CoA + H2O => CoA + Formate + H+ in the cytosol. Formyl coa hydrolase (EC 3.1.2.10), encoded by WP_089292249.1.
- Hydrogen peroxide + Methanol => Formaldehyde + 2 H2O in the cytosol. Peroxidase (multiple substrates) (EC 1.11.1.7), encoded by WP_089296677.1.
- Formaldehyde + H2O + NAD+ => Formate + 2 H+ + NADH in the cytosol. Aldehyde dehydrogenase  formaldehyde  NAD (EC 1.2.1.46), encoded by WP_089291646.1 or WP_089295570.1 or WP_089297488.1 or WP_089299032.1.

Genes: WP_089291646.1, WP_089295570.1, WP_089297488.1, WP_089299032.1, WP_089293259.1, WP_089294711.1, WP_089294712.1, WP_089294713.1, WP_089294937.1, WP_089292249.1, WP_089296677.1

Subsystem: Redox Metabolism